Lipoprotein biosynthesis (N-acyl transfer) in Aurantiacibacter rhizosphaerae

Class: Protein modification. Proteins placed by automatic annotation (unreviewed entries).

Member: apolipoprotein N-acyltransferase (EC 2.3.1.269). Genes: lnt (GRF63_12920, A0A844XG77)
  N-terminal S-1,2-diacyl-sn-glyceryl-L-cysteinyl-[lipoprotein] + a glycerophospholipid = N-acyl-S-1,2-diacyl-sn-glyceryl-L-cysteinyl-[lipoprotein] + a 2-acyl-sn-glycero-3-phospholipid + H(+) [RHEA:48228]
